# Novobiocin biosynthesis - Uruburuella testudinis
KEGG pathway ute00401
Organism: Uruburuella testudinis (Prokaryotes > Bacteria > Betaproteobacteria > Uruburuella)
Genes are placed on KEGG's reference pathway by orthology. The organism may not use every step.
Only part of this genome's gene assignments is listed here.
Class: Metabolism > Biosynthesis of other secondary metabolites

Reactions
L-Tyrosine <=> 3-(4-Hydroxyphenyl)pyruvate. L-Tyrosine + 2-Oxoglutarate <=> 3-(4-Hydroxyphenyl)pyruvate + L-Glutamate (R00734, EC 2.6.1.1, 2.6.1.57, 2.6.1.9). Catalysed by aspartate aminotransferase: LVJ83_07465; histidinol-phosphate aminotransferase: hisC (LVJ83_03185); aromatic-amino-acid transaminase: LVJ83_03730.
Prephenate => 3-(4-Hydroxyphenyl)pyruvate. Prephenate + NAD+ <=> 3-(4-Hydroxyphenyl)pyruvate + CO2 + NADH + H+ (R01728, EC 1.3.1.12). Catalysed by prephenate dehydrogenase: LVJ83_03325.
